Purine nucleoside salvage in Rhagologus leucostigma

Class: Purine metabolism. Proteins placed by automatic annotation (unreviewed entries).

Member: purine-nucleoside phosphorylase (EC 2.4.2.1). Genes: Pnp_0 (RHALEU_R12107, A0A7K8BH32), Pnp_1 (RHALEU_R07826, A0A7K8CI01)
  inosine + phosphate = alpha-D-ribose 1-phosphate + hypoxanthine [RHEA:27646]
  guanosine + phosphate = alpha-D-ribose 1-phosphate + guanine [RHEA:13233]
  2'-deoxyguanosine + phosphate = 2-deoxy-alpha-D-ribose 1-phosphate + guanine [RHEA:27738]
  2'-deoxyinosine + phosphate = 2-deoxy-alpha-D-ribose 1-phosphate + hypoxanthine [RHEA:27750]
